A KEGG organism pathway
Organism: Candidatus Thioglobus autotrophicus (Prokaryotes > Bacteria > other Gammaproteobacteria > Thioglobus)
Projected from a reference pathway through KEGG orthologs, so not all of it need apply to this organism.

## Reaction sequence 1
(1) Malonyl-[acyl-carrier protein] => Malonyl-[acp] methyl ester. S-Adenosyl-L-methionine + Malonyl-[acyl-carrier protein] <=> S-Adenosyl-L-homocysteine + Malonyl-[acp] methyl ester (R09543, EC 2.1.1.197). Catalysed by malonyl-CoA O-methyltransferase: SP60_05695.
(2) Malonyl-[acp] methyl ester => 3-Ketoglutaryl-[acp] methyl ester. Malonyl-[acp] methyl ester + Malonyl-[acyl-carrier protein] <=> 3-Ketoglutaryl-[acp] methyl ester + CO2 + Acyl-carrier protein (R10115, EC 2.3.1.179, 2.3.1.41). Catalysed by 3-oxoacyl-[acyl-carrier-protein] synthase I: SP60_03445; 3-oxoacyl-[acyl-carrier-protein] synthase II: SP60_07835.
(3) 3-Ketoglutaryl-[acp] methyl ester => 3-Hydroxyglutaryl-[acp] methyl ester. 3-Ketoglutaryl-[acp] methyl ester + NADPH + H+ <=> 3-Hydroxyglutaryl-[acp] methyl ester + NADP+ (R10116, EC 1.1.1.100). Catalysed by 3-oxoacyl-[acyl-carrier protein] reductase: fabG (SP60_02625).
(4) 3-Hydroxyglutaryl-[acp] methyl ester => Enoylglutaryl-[acp] methyl ester. 3-Hydroxyglutaryl-[acp] methyl ester <=> Enoylglutaryl-[acp] methyl ester + H2O (R10117, EC 4.2.1.59). Catalysed by 3-hydroxyacyl-[acyl-carrier-protein] dehydratase: SP60_07890.
(5) Enoylglutaryl-[acp] methyl ester => Glutaryl-[acp] methyl ester. Enoylglutaryl-[acp] methyl ester + NADPH + H+ <=> Glutaryl-[acp] methyl ester + NADP+ (R10118, EC 1.3.1.10). Catalysed by enoyl-[acyl-carrier protein] reductase I: SP60_07125.
(6) Glutaryl-[acp] methyl ester => 3-Ketopimeloyl-[acp] methyl ester. Glutaryl-[acp] methyl ester + Malonyl-[acyl-carrier protein] <=> 3-Ketopimeloyl-[acp] methyl ester + CO2 + Acyl-carrier protein (R10119, EC 2.3.1.179, 2.3.1.41). Catalysed by 3-oxoacyl-[acyl-carrier-protein] synthase I: SP60_03445; 3-oxoacyl-[acyl-carrier-protein] synthase II: SP60_07835.
(7) 3-Ketopimeloyl-[acp] methyl ester => 3-Hydroxypimeloyl-[acp] methyl ester. 3-Ketopimeloyl-[acp] methyl ester + NADPH + H+ <=> 3-Hydroxypimeloyl-[acp] methyl ester + NADP+ (R10120, EC 1.1.1.100). Catalysed by 3-oxoacyl-[acyl-carrier protein] reductase: fabG.
(8) 3-Hydroxypimeloyl-[acp] methyl ester => Enoylpimeloyl-[acp] methyl ester. 3-Hydroxypimeloyl-[acp] methyl ester <=> Enoylpimeloyl-[acp] methyl ester + H2O (R10121, EC 4.2.1.59). Catalysed by 3-hydroxyacyl-[acyl-carrier-protein] dehydratase: SP60_07890.
(9) Enoylpimeloyl-[acp] methyl ester => Pimeloyl-[acyl-carrier protein] methyl ester. Enoylpimeloyl-[acp] methyl ester + NADPH + H+ <=> Pimeloyl-[acyl-carrier protein] methyl ester + NADP+ (R10122, EC 1.3.1.10). Catalysed by enoyl-[acyl-carrier protein] reductase I: SP60_07125.
(10) Pimeloyl-[acyl-carrier protein] methyl ester => Pimeloyl-[acyl-carrier protein]. Pimeloyl-[acyl-carrier protein] methyl ester + H2O <=> Pimeloyl-[acyl-carrier protein] + Methanol (R09725, EC 3.1.1.85). Catalysed by pimeloyl-[acyl-carrier protein] methyl ester esterase: SP60_01675.

## Reaction sequence 2
(1) Pimeloyl-[acyl-carrier protein] => 8-Amino-7-oxononanoate. Pimeloyl-[acyl-carrier protein] + L-Alanine <=> 8-Amino-7-oxononanoate + Acyl-carrier protein + CO2 (R10124, EC 2.3.1.47). Catalysed by 8-amino-7-oxononanoate synthase: SP60_01670.
(2) New starting compound: Pimeloyl-CoA => 8-Amino-7-oxononanoate. Pimeloyl-CoA + L-Alanine <=> 8-Amino-7-oxononanoate + CoA + CO2 (R03210, EC 2.3.1.47). Catalysed by 8-amino-7-oxononanoate synthase: SP60_01670.
(3) 8-Amino-7-oxononanoate => 7,8-Diaminononanoate. S-Adenosyl-L-methionine + 8-Amino-7-oxononanoate <=> S-Adenosyl-4-methylthio-2-oxobutanoate + 7,8-Diaminononanoate (R03231, EC 2.6.1.62). Catalysed by adenosylmethionine---8-amino-7-oxononanoate aminotransferase: SP60_04785.
(4) 7,8-Diaminononanoate => Dethiobiotin. ATP + 7,8-Diaminononanoate + CO2 <=> ADP + Orthophosphate + Dethiobiotin (R03182, EC 6.3.3.3). Catalysed by dethiobiotin synthetase: SP60_04050.
(5) Dethiobiotin => Biotin. Dethiobiotin + Sulfur donor + 2 S-Adenosyl-L-methionine + 2 e- + 2 H+ <=> Biotin + 2 L-Methionine + 2 5'-Deoxyadenosine (R01078, EC 2.8.1.6). Catalysed by biotin synthase: SP60_00175.

## Further reactions
* 8-Amino-7-(carboxyamino)nonanoate => Dethiobiotin. 8-Amino-7-(carboxyamino)nonanoate + ATP <=> Dethiobiotin + ADP + Orthophosphate (R12934, EC 6.3.3.3). Catalysed by dethiobiotin synthetase: SP60_04050.
* Biotin => Biotinyl-5'-AMP. ATP + Biotin <=> Diphosphate + Biotinyl-5'-AMP (R01074, EC 6.3.4.15). Catalysed by BirA family transcriptional regulator, biotin operon repressor / biotin---[acetyl-CoA-carboxylase] ligase: SP60_03230.
* Biotinyl-5'-AMP => Holo-[carboxylase]. Biotinyl-5'-AMP + Apo-[carboxylase] <=> AMP + Holo-[carboxylase] (R05145, EC 6.3.4.15). Catalysed by BirA family transcriptional regulator, biotin operon repressor / biotin---[acetyl-CoA-carboxylase] ligase: SP60_03230.

The pathway described above: Biotin metabolism - Candidatus Thioglobus autotrophicus
KEGG pathway tho00780
Class: Metabolism > Metabolism of cofactors and vitamins

Biotin (vitamin H or vitamin B7) is the essential cofactor of biotin-dependent carboxylases, such as pyruvate carboxylase and acetyl-CoA carboxylase. Mammals cannot synthesize biotin, while in bacteria, fungi, and plants it is synthesized from pimelate thioester through different pathways. In E. coli and many organisms, pimelate thioester is derived from malonyl-ACP. The pathway starts with the methylation to malonyl-ACP methyl ester, followed by the fatty acid chain elongation cycle to form pimeloyl-ACP methyl ester, which is then demethylated to form pimeloyl-ACP. Pimeloyl-ACP is converted to biotin through the final four steps in the biotin bicyclic ring assembly, which are conserved among biotin-producing organisms. In B. subtilis, biotin is derived from pimeloyl-ACP formed by oxidative cleavage of long-chain acyl-ACPs. Some bacteria synthesize biotin from pimeloyl-CoA derived from pimelate. Biotin is covalently attached to biotin-dependent carboxylase by biotin protein ligase, also known as holocarboxylase synthase in mammals, to form an active holocarboxylase. After degradation of the biotinylated carboxylase into biocytin, it is further degraded by biotinidase to release free biotin, which is recycled in holocarboxylase synthesis. Biotin is catabolized by beta-oxidation of the valeric acid side chain or oxidation of sulfur in the heterocyclic ring.

## Modules complete in this genome
* Biotin biosynthesis, pimeloyl-ACP/CoA => biotin (M00123)
* Pimeloyl-ACP biosynthesis, BioC-BioH pathway, malonyl-ACP => pimeloyl-ACP (M00572)
